Organism: Photobacterium lipolyticum. Proteins placed by automatic annotation (unreviewed entries).

Member: D-alanine--D-alanine ligase (EC 6.3.2.4). Genes: ddl (C9I89_08775, A0A2T3MZN1), ddl (C9I89_00430, A0A2T3N4A1)
  2 D-alanine + ATP = D-alanyl-D-alanine + ADP + phosphate + H(+) [RHEA:11224]
Member: UDP-N-acetylmuramate dehydrogenase (EC 1.3.1.98). Genes: murB (C9I89_17335, A0A2T3MU76)
  UDP-N-acetyl-alpha-D-muramate + NADP(+) = UDP-N-acetyl-3-O-(1-carboxyvinyl)-alpha-D-glucosamine + NADPH + H(+) [RHEA:12248]
Member: glutamate racemase (EC 5.1.1.3). Genes: murI (C9I89_17845, A0A2T3MTR9)
  L-glutamate = D-glutamate [RHEA:12813]
Member: UDP-N-acetylmuramoyl-L-alanine--D-glutamate ligase (EC 6.3.2.9). Genes: murD (C9I89_12465, A0A2T3MXC9)
  UDP-N-acetyl-alpha-D-muramoyl-L-alanine + D-glutamate + ATP = UDP-N-acetyl-alpha-D-muramoyl-L-alanyl-D-glutamate + ADP + phosphate + H(+) [RHEA:16429]
Member: UDP-N-acetylglucosamine 1-carboxyvinyltransferase (EC 2.5.1.7). Genes: murA (C9I89_12345, A0A2T3MXB9)
  phosphoenolpyruvate + UDP-N-acetyl-alpha-D-glucosamine = UDP-N-acetyl-3-O-(1-carboxyvinyl)-alpha-D-glucosamine + phosphate [RHEA:18681]
Member: UDP-N-acetylmuramate--L-alanine ligase (EC 6.3.2.8). Genes: murC (C9I89_12480, A0A2T3MXC4)
  UDP-N-acetyl-alpha-D-muramate + L-alanine + ATP = UDP-N-acetyl-alpha-D-muramoyl-L-alanine + ADP + phosphate + H(+) [RHEA:23372]
Member: UDP-N-acetylmuramoyl-L-alanyl-D-glutamate--2,6-diaminopimelate ligase (EC 6.3.2.13). Genes: murE (C9I89_12450, A0A2T3MXA7)
  UDP-N-acetyl-alpha-D-muramoyl-L-alanyl-D-glutamate + meso-2,6-diaminopimelate + ATP = UDP-N-acetyl-alpha-D-muramoyl-L-alanyl-gamma-D-glutamyl-meso-2,6-diaminopimelate + ADP + phosphate + H(+) [RHEA:23676]
Member: peptidoglycan glycosyltransferase (EC 2.4.99.28). Genes: mrdB (C9I89_15130, A0A2T3MVQ5), ftsW (C9I89_12470, A0A2T3MXA2), mrcB (C9I89_12710, A0A2T3MXG1), C9I89_11205 (A0A2T3MXZ9), mrcB (C9I89_10240, A0A2T3MZ67)
  [GlcNAc-(1->4)-Mur2Ac(oyl-L-Ala-gamma-D-Glu-L-Lys-D-Ala-D-Ala)](n)-di-trans,octa-cis-undecaprenyl diphosphate + beta-D-GlcNAc-(1->4)-Mur2Ac(oyl-L-Ala-gamma-D-Glu-L-Lys-D-Ala-D-Ala)-di-trans,octa-cis-undecaprenyl diphosphate = [GlcNAc-(1->4)-Mur2Ac(oyl-L-Ala-gamma-D-Glu-L-Lys-D-Ala-D-Ala)](n+1)-di-trans,octa-cis-undecaprenyl diphosphate + di-trans,octa-cis-undecaprenyl diphosphate + H(+) [RHEA:23708]
Member: UDP-N-acetylmuramoyl-tripeptide--D-alanyl-D-alanine ligase (EC 6.3.2.10). Genes: murF (C9I89_12455, A0A2T3MXI5)
  D-alanyl-D-alanine + UDP-N-acetyl-alpha-D-muramoyl-L-alanyl-gamma-D-glutamyl-meso-2,6-diaminopimelate + ATP = UDP-N-acetyl-alpha-D-muramoyl-L-alanyl-gamma-D-glutamyl-meso-2,6-diaminopimeloyl-D-alanyl-D-alanine + ADP + phosphate + H(+) [RHEA:28374]
Member: phospho-N-acetylmuramoyl-pentapeptide-transferase (EC 2.7.8.13). Genes: mraY (C9I89_12460, A0A2T3MXE2)
  UDP-N-acetyl-alpha-D-muramoyl-L-alanyl-gamma-D-glutamyl-meso-2,6-diaminopimeloyl-D-alanyl-D-alanine + di-trans,octa-cis-undecaprenyl phosphate = di-trans,octa-cis-undecaprenyl diphospho-N-acetyl-alpha-D-muramoyl-L-alanyl-D-glutamyl-meso-2,6-diaminopimeloyl-D-alanyl-D-alanine + UMP [RHEA:28386]
Member: undecaprenyldiphospho-muramoylpentapeptide beta-N-acetylglucosaminyltransferase (EC 2.4.1.227). Genes: murG (C9I89_12475, A0A2T3MX97)
  di-trans,octa-cis-undecaprenyl diphospho-N-acetyl-alpha-D-muramoyl-L-alanyl-D-glutamyl-meso-2,6-diaminopimeloyl-D-alanyl-D-alanine + UDP-N-acetyl-alpha-D-glucosamine = di-trans,octa-cis-undecaprenyl diphospho-[N-acetyl-alpha-D-glucosaminyl-(1->4)]-N-acetyl-alpha-D-muramoyl-L-alanyl-D-glutamyl-meso-2,6-diaminopimeloyl-D-alanyl-D-alanine + UDP + H(+) [RHEA:31227]
Other members. Genes: C9I89_15120 (A0A2T3MVL4), mrdA (C9I89_15135, A0A2T3MVP0), mviN (C9I89_14440, A0A2T3MW45), ftsI (C9I89_12445, A0A2T3MXP1), C9I89_10790 (A0A2T3MZ98), C9I89_06235 (A0A2T3N1C9), C9I89_00620 (A0A2T3N466)

Pathway: peptidoglycan biosynthesis (cell wall biogenesis) in Photobacterium lipolyticum.
